One subsystem of AGORA2 Prevotella nanceiensis DSM 19126, a genome-scale metabolic model of Prevotella nanceiensis DSM 19126, version 2.01: 7 reactions and 7 genes.
Reactions are grouped by the subsystem they have in other AGORA2 strains.

reaction | equation | compartment | EC | gene rule | PMID
arabinose-5-phosphate isomerase | D-ribulose 5-phosphate(2-) <-> D-Arabinose 5-phosphate | cytoplasm | 5.3.1.13 | g.29667.CDS.461 | -
L-arabinose isomerase | L-arabinose <-> L-Ribulose | cytoplasm | 5.3.1.4 | g.29667.CDS.2095 | -
D ribose aldose ketose isomerase | D-ribose <-> D-ribulose | cytoplasm | - | g.29667.CDS.472 | -
L-ribulose-5-phosphate 3-epimerase | L-Ribulose 5-phosphate <-> L-Xylulose 5-phosphate | cytoplasm | - | 1122988.3.219_38.peg | -
L-ribulose-phosphate 4-epimerase | L-Ribulose 5-phosphate <-> D-xylulose 5-phosphate(2-) | cytoplasm | 5.1.3.4 | g.29667.CDS.51 | -
UDPglucoseNAD+ oxidoreductase | Water + 2 Nicotinamide adenine dinucleotide + UDPglucose <-> 3 proton + 2 Nicotinamide adenine dinucleotide - reduced + UDP-D-glucuronate | cytoplasm | 1.1.1.22 | g.29667.CDS.588 | -
xylose isomerase | aldehydo-D-xylose <-> D-xylulose | cytoplasm | 5.3.1.5 | g.29667.CDS.1488 | -

Genes: g.29667.CDS.461, g.29667.CDS.2095, g.29667.CDS.472, 1122988.3.219_38.peg, g.29667.CDS.51, g.29667.CDS.588, g.29667.CDS.1488

Subsystem: Pentose and glucuronate interconversions